One subsystem of 16bestgem Desmarestia herbacea MALE, a genome-scale metabolic model of Desmarestia herbacea: 5 reactions and 10 genes.

- S-adenosyl-L-methionine + O-phosphoethanolamine -> H+ + S-adenosyl-L-homocysteine + N-methylethanolamine phosphate in the cytosol. phosphoethanolamine N-methyltransferase, encoded by (D_herbacea_M_contig242_6531_1 and D_herbacea_M_contig40_10284_1) or (D_herbacea_M_contig51_12114_1) or (D_herbacea_M_contig170_3859_1).
- S-adenosyl-L-methionine + N-methylethanolamine phosphate -> H+ + N-dimethylethanolamine phosphate + S-adenosyl-L-homocysteine in the cytosol. phosphoethanolamine N-methyltransferase, encoded by (D_herbacea_M_contig51_12114_1) or (D_herbacea_M_contig242_6531_1 and D_herbacea_M_contig40_10284_1) or (D_herbacea_M_contig170_3859_1).
- S-adenosyl-L-methionine + N-dimethylethanolamine phosphate -> S-adenosyl-L-homocysteine + H+ + phosphocholine in the cytosol. phosphoethanolamine N-methyltransferase, encoded by (D_herbacea_M_contig242_6531_1 and D_herbacea_M_contig40_10284_1) or (D_herbacea_M_contig51_12114_1) or (D_herbacea_M_contig170_3859_1).
- CTP + phosphocholine + H+ -> CDP-choline + diphosphate in the cytosol. CTP:choline-phosphate cytidylyltransferase, encoded by (D_herbacea_M_contig278_7542_1) or (D_herbacea_M_contig13_1964_1).
- a 1,2-diacyl-sn-glycerol + CDP-choline <-> a phosphatidylcholine + CMP + H+ in the cytosol. diacylglycerol cholinephosphotransferase, encoded by (D_herbacea_M_contig11_850_1) or (D_herbacea_M_contig68_13958_1) or (D_herbacea_M_contig166_3626_1) or (D_herbacea_M_contig16_3405_1).

Genes: D_herbacea_M_contig242_6531_1, D_herbacea_M_contig40_10284_1, D_herbacea_M_contig51_12114_1, D_herbacea_M_contig170_3859_1, D_herbacea_M_contig278_7542_1, D_herbacea_M_contig13_1964_1, D_herbacea_M_contig11_850_1, D_herbacea_M_contig68_13958_1, D_herbacea_M_contig166_3626_1, D_herbacea_M_contig16_3405_1

Subsystem: phosphatidylcholine biosynthesis II